Regulon: LPERR12G11080 targets
Species: Leersia perrieri
Database: PlantRegMap
Method: promoter motif matches that lie in conserved elements or pass the FunTFBS conservation filter

Targets with a functional binding site (FunTFBS) (28):
LPERR06G09990, LPERR09G16360, LPERR03G25090, LPERR01G38270, LPERR02G23240, LPERR12G05660, LPERR01G13380, LPERR08G09310, LPERR01G16250, LPERR02G21480, LPERR08G04680, LPERR10G07930, LPERR06G10240, LPERR07G01510, LPERR09G10780, LPERR03G03590, LPERR03G25520, LPERR03G11890, LPERR06G12960, LPERR01G09930, LPERR12G13620, LPERR04G07570, LPERR11G03170, LPERR02G29690, LPERR04G01470,
LPERR05G15290, LPERR07G23810, LPERR02G16670

Targets with a motif in a conserved element (47):
LPERR09G08630, LPERR02G01090, LPERR05G23420, LPERR09G14000, LPERR10G12990, LPERR07G23540, LPERR06G15710, LPERR03G28250, LPERR04G13570, LPERR02G29830, LPERR07G00860, LPERR07G01880, LPERR02G01040, LPERR02G25540, LPERR03G31720, LPERR07G14750, LPERR08G03600, LPERR12G13640, LPERR09G07340, LPERR07G14770, LPERR04G16160, LPERR01G34210, LPERR04G17940, LPERR05G11750, LPERR01G20030,
LPERR07G21930, LPERR02G02870, LPERR12G04970, LPERR03G29150, LPERR12G00520, LPERR09G10440, LPERR10G06410, LPERR01G02990, LPERR12G16800, LPERR01G34830, LPERR04G03110, LPERR08G03110, LPERR04G00470, LPERR05G04280, LPERR04G13790, LPERR09G08970, EPlLPEG00000001648, LPERR01G25320, LPERR01G20730, LPERR12G01240, LPERR02G25550, LPERR05G01230
